One subsystem of Gut microbiome atlas model msp_1253, a genome-scale metabolic model of unclassified Clostridiales 2 (metagenomic species pangenome msp_1253): 5 reactions.
The model file names no subsystems; reactions are grouped by the subsystem or pathway that their identifiers have in BiGG, VMH, KEGG or MetaCyc, so a group may be only a fragment of its pathway.

reaction | equation | compartment | EC | gene rule | PMID
beta-D-Galactosyl-1,4-beta-D-glucosylceramide galactohydrolase | H2O + LacCer -> beta D-Galactose + Glucocerebroside | cytosol | 3.2.1.23 | - | -
D-Glucosyl-N-acylsphingosine glucohydrolase | H2O + Glucocerebroside -> D-Glucose + Ceramide | cytosol | 3.2.1.45 | - | -
Acylneuraminyl hydrolase | H2O + GM4 -> Neu5Ac + Cerebroside | cytosol | 3.2.1.18 | - | -
Sulfatide sulfohydrolase | H2O + Sulfatide -> Sulfate + H+ + Cerebroside | cytosol | 3.1.6.1, 3.1.6.8 | - | -
beta-D-Galactosyl-1,4-beta-D-glucosylceramide galactohydrolase | H2O + LacCer -> Galactose + Glucocerebroside | cytosol | 3.2.1.23 | - | -

Subsystem: Sphingolipid metabolism